EMBL GEMs Mycobacterium senuense DSM 44999: Glycine and Serine Metabolism
Organism: Mycobacterium senuense DSM 44999
7 reactions and 9 genes.
The model file names no subsystems; reactions are grouped by the subsystem or pathway that their identifiers have in BiGG, VMH, KEGG or MetaCyc, so a group may be only a fragment of its pathway.

reaction | equation | compartment | EC | gene rule | PMID
DSERDHr: D-serine dehydrogenase | NADP+ + D-Serine <-> 2-Aminomalonate semialdehyde + H+ + NADPH | cytosol | - | WP_085084424.1 or WP_085088515.1 | -
LSERDHr: L-serine dehydrogenase | NADP+ + L-Serine <-> 2-Aminomalonate semialdehyde + H+ + NADPH | cytosol | 1.1.1.276 | WP_085084424.1 or WP_085088515.1 | -
PGCD: Phosphoglycerate dehydrogenase | 3-Phospho-D-glycerate + NAD+ -> 3-Phosphohydroxypyruvate + H+ + NADH | cytosol | 1.1.1.95 | WP_085086247.1 or WP_085087058.1 | -
PSERT: Phosphoserine transaminase | 3-Phosphohydroxypyruvate + L-Glutamate -> 2-Oxoglutarate + O-Phospho-L-serine | cytosol | 2.6.1.52 | WP_085085254.1 | -
PSP_L: Phosphoserine phosphatase (L-serine) | H2O + O-Phospho-L-serine -> Phosphate + L-Serine | cytosol | 3.1.3.3 | WP_085084900.1 or WP_085087064.1 | -
GHMT2r: Glycine hydroxymethyltransferase, reversible | L-Serine + 5,6,7,8-Tetrahydrofolate <-> Glycine + H2O + 5,10-Methylenetetrahydrofolate | cytosol | 2.1.2.1 | WP_085088617.1 | -
THRD: L-threonine dehydrogenase | NAD+ + L-Threonine -> L-2-Amino-3-oxobutanoate + H+ + NADH | cytosol | 1.1.1.103 | WP_085085863.1 | -

Genes: WP_085084424.1, WP_085088515.1, WP_085088617.1, WP_085086247.1, WP_085087058.1, WP_085085254.1, WP_085084900.1, WP_085087064.1, WP_085085863.1